Pathway: Lipopolysaccharide biosynthesis - Arcobacter sp. L
KEGG pathway arc00540
Organism: Arcobacter sp. L (Prokaryotes > Bacteria > Campylobacterota > Arcobacter)
Derived from the reference map by orthology, which does not show that the pathway is active here.
Class: Metabolism > Glycan biosynthesis and metabolism

[KDO2-lipid A biosynthesis, Raetz pathway, LpxL-LpxM type (module M00060, partly present)]
1. UDP-N-acetyl-alpha-D-glucosamine => UDP-3-O-(3-hydroxytetradecanoyl)-N-acetylglucosamine. (3R)-3-Hydroxytetradecanoyl-[acyl-carrier protein] + UDP-N-acetyl-alpha-D-glucosamine <=> Acyl-carrier protein + UDP-3-O-(3-hydroxytetradecanoyl)-N-acetylglucosamine (R04567, EC 2.3.1.129). Catalysed by UDP-N-acetylglucosamine acyltransferase: ABLL_2730.
2. UDP-3-O-(3-hydroxytetradecanoyl)-N-acetylglucosamine => UDP-3-O-(3-hydroxytetradecanoyl)-D-glucosamine. UDP-3-O-(3-hydroxytetradecanoyl)-N-acetylglucosamine + H2O <=> UDP-3-O-(3-hydroxytetradecanoyl)-D-glucosamine + Acetate (R04587, EC 3.5.1.108). Catalysed by UDP-3-O-[3-hydroxymyristoyl] N-acetylglucosamine deacetylase: ABLL_2555.
3. UDP-3-O-(3-hydroxytetradecanoyl)-D-glucosamine => UDP-2,3-bis(3-hydroxytetradecanoyl)glucosamine. UDP-3-O-(3-hydroxytetradecanoyl)-D-glucosamine + (3R)-3-Hydroxytetradecanoyl-[acyl-carrier protein] <=> UDP-2,3-bis(3-hydroxytetradecanoyl)glucosamine + Acyl-carrier protein (R04550, EC 2.3.1.191). Catalysed by UDP-3-O-[3-hydroxymyristoyl] glucosamine N-acyltransferase: ABLL_1499.
4. UDP-2,3-bis(3-hydroxytetradecanoyl)glucosamine => Lipid X. UDP-2,3-bis(3-hydroxytetradecanoyl)glucosamine + H2O <=> UMP + Lipid X (R04549, EC 3.6.1.54). Catalysed by UDP-2,3-diacylglucosamine hydrolase: ABLL_0767.
5. UDP-2,3-bis(3-hydroxytetradecanoyl)glucosamine + Lipid X => Lipid A disaccharide. UDP-2,3-bis(3-hydroxytetradecanoyl)glucosamine + Lipid X <=> UDP + Lipid A disaccharide (R04606, EC 2.4.1.182). Catalysed by lipid-A-disaccharide synthase: ABLL_2728.
6. Lipid A disaccharide => 2,3,2'3'-Tetrakis(3-hydroxytetradecanoyl)-D-glucosaminyl-1,6-beta-D-glucosamine 1,4'-bisphosphate. ATP + Lipid A disaccharide <=> ADP + 2,3,2'3'-Tetrakis(3-hydroxytetradecanoyl)-D-glucosaminyl-1,6-beta-D-glucosamine 1,4'-bisphosphate (R04657, EC 2.7.1.130). Catalysed by tetraacyldisaccharide 4'-kinase: ABLL_1576.
7. 2,3,2'3'-Tetrakis(3-hydroxytetradecanoyl)-D-glucosaminyl-1,6-beta-D-glucosamine 1,4'-bisphosphate => 3-Deoxy-D-manno-octulosonyl-lipid IV(A). 2,3,2'3'-Tetrakis(3-hydroxytetradecanoyl)-D-glucosaminyl-1,6-beta-D-glucosamine 1,4'-bisphosphate + CMP-3-deoxy-D-manno-octulosonate <=> 3-Deoxy-D-manno-octulosonyl-lipid IV(A) + CMP (R04658, EC 2.4.99.12). Catalysed by 3-deoxy-D-manno-octulosonic-acid transferase: ABLL_2408.
8. 3-Deoxy-D-manno-octulosonyl-lipid IV(A) => KDO2-lipid IVA. 3-Deoxy-D-manno-octulosonyl-lipid IV(A) + CMP-3-deoxy-D-manno-octulosonate <=> KDO2-lipid IVA + CMP (R05074, EC 2.4.99.13). Catalysed by 3-deoxy-D-manno-octulosonic-acid transferase: ABLL_2408.
9. KDO2-lipid IVA => Lauroyl-KDO2-lipid IV(A). Dodecanoyl-[acyl-carrier protein] + KDO2-lipid IVA <=> Lauroyl-KDO2-lipid IV(A) + Acyl-carrier protein (R05146, EC 2.3.1.241). Catalysed by Kdo2-lipid IVA lauroyltransferase/acyltransferase: ABLL_2297.
10. Lauroyl-KDO2-lipid IV(A) => KDO2-lipid A. Reaction R05075. No gene is listed for this step.

[Further reactions]
1-Dephospho-KDO2-lipid A => 1-PEtN-KDO2-lipid A. Phosphatidylethanolamine + 1-Dephospho-KDO2-lipid A <=> Diacylglycerol + 1-PEtN-KDO2-lipid A (R12202, EC 2.7.8.43). Catalysed by lipid A ethanolaminephosphotransferase: ABLL_2827.
4'-Dephosphorylated 1-PEtN-KDO-lipid A => H. pylori KDO-lipid A. 4'-Dephosphorylated 1-PEtN-KDO-lipid A + H2O <=> H. pylori KDO-lipid A + (R)-3-(Tetradecanoyloxy)hexadecanoic acid (R12204, EC 3.1.1.-). Catalysed by lipid A 3-O-deacylase: ABLL_1117.
KDO2-lipid A => KDO2-lipid A 1-(2-aminoethyl diphosphate). Phosphatidylethanolamine + KDO2-lipid A <=> Diacylglycerol + KDO2-lipid A 1-(2-aminoethyl diphosphate) (R11555, EC 2.7.8.43). Catalysed by lipid A ethanolaminephosphotransferase: ABLL_2827.
KDO2-lipid A 1-(2-aminoethyl diphosphate) => KDO2-lipid A 1,4'-bis(2-aminoethyl diphosphate). Phosphatidylethanolamine + KDO2-lipid A 1-(2-aminoethyl diphosphate) <=> Diacylglycerol + KDO2-lipid A 1,4'-bis(2-aminoethyl diphosphate) (R11557, EC 2.7.8.43). Catalysed by lipid A ethanolaminephosphotransferase: ABLL_2827.
KDO2-lipid A => 3'-O-Deacylated KDO2-lipid A. KDO2-lipid A + H2O <=> 3'-O-Deacylated KDO2-lipid A + (R)-3-(Tetradecanoyloxy)tetradecanoic acid (R12196, EC 3.1.1.-). Catalysed by lipid A 3-O-deacylase: ABLL_1117.
Octadecanoyl-[acyl-carrier protein] + H. pylori KDO2-lipid IVA <=> Stearoyl-KDO2-lipid IVA + Acyl-carrier protein (R12193, EC 2.3.1.-). Catalysed by Kdo2-lipid IVA lauroyltransferase/acyltransferase: ABLL_2297.
3-Deoxy-D-manno-octulosonyl-lipid IV(A) + CMP-3-deoxy-D-manno-octulosonate <=> Di[3-deoxy-D-manno-octulosonyl]-lipid IV(A) + CMP (R06285, EC 2.4.99.13). Catalysed by 3-deoxy-D-manno-octulosonic-acid transferase: ABLL_2408.

[Other genes on the map]
ABLL_2288: putative O-antigen polymerase [K02847; EC 2.4.99.26]
